Regulon: Pbr029884.1 targets
Species: Pyrus bretschneideri
Database: PlantRegMap
Method: promoter motif matches that lie in conserved elements or pass the FunTFBS conservation filter

Targets with a functional binding site (FunTFBS) (3):
Pbr005908.1, Pbr027492.1, Pbr038976.1

Targets with a motif in a conserved element (7):
Pbr007840.1, Pbr041184.1, Pbr006726.1, Pbr035659.1, Pbr001032.1, Pbr000025.1, Pbr037149.1
